Entner-Doudoroff pathway in Propionibacterium freudenreichii sub freudenreichii 20271T

Genome GCF_000940845.1 (Actinomycetota); 1 of 1 orthologous groups present.

- Eda, 2-keto-3-deoxy-6-phosphogluconate aldolase (COG0800; EC 4.1.2.14): RM25_RS11730 (WP_144406030.1, 232 aa)
  2-dehydro-3-deoxy-6-phospho-D-gluconate = D-glyceraldehyde 3-phosphate + pyruvate
